A KEGG organism pathway
Organism: Paenibacillus roseipurpureus (Prokaryotes > Bacteria > Bacilli > Paenibacillus)
Projected from a reference pathway through KEGG orthologs, so not all of it need apply to this organism.

Reaction sequence 1
1) L-Methionine => S-Adenosyl-L-methionine. Orthophosphate + Diphosphate + S-Adenosyl-L-methionine <=> ATP + L-Methionine + H2O (R00177, EC 2.5.1.6). Catalysed by S-adenosylmethionine synthetase: metK (MJB10_00495).
2) S-Adenosyl-L-methionine => S-Adenosylmethioninamine. S-Adenosyl-L-methionine + H+ <=> S-Adenosylmethioninamine + CO2 (R00178, EC 4.1.1.50). Catalysed by S-adenosylmethionine decarboxylase: speD (MJB10_06880), speD (MJB10_14395).
3) S-Adenosylmethioninamine => 5'-Methylthioadenosine. S-Adenosylmethioninamine + Putrescine <=> 5'-Methylthioadenosine + Spermidine (R01920, EC 2.5.1.16). Catalysed by spermidine synthase: speE (MJB10_25280).
4) 5'-Methylthioadenosine => 5-Methylthio-D-ribose. 5'-Methylthioadenosine + H2O <=> Adenine + 5-Methylthio-D-ribose (R01401, EC 3.2.2.9). Catalysed by adenosylhomocysteine nucleosidase: MJB10_10730, MJB10_19995.
5) 5-Methylthio-D-ribose => S-Methyl-5-thio-D-ribose 1-phosphate. ATP + 5-Methylthio-D-ribose <=> ADP + S-Methyl-5-thio-D-ribose 1-phosphate (R04143, EC 2.7.1.100). Catalysed by 5-methylthioribose kinase: mtnK (MJB10_20155).
* Alternative to steps 4-5: 5'-Methylthioadenosine => S-Methyl-5-thio-D-ribose 1-phosphate. 5'-Methylthioadenosine + Orthophosphate <=> Adenine + S-Methyl-5-thio-D-ribose 1-phosphate (R01402, EC 2.4.2.28). Catalysed by purine-nucleoside/S-methyl-5'-thioadenosine phosphorylase / adenosine deaminase: pgeF (MJB10_10270).
6) S-Methyl-5-thio-D-ribose 1-phosphate <=> S-Methyl-5-thio-D-ribulose 1-phosphate (R04420, EC 5.3.1.23). Catalysed by methylthioribose-1-phosphate isomerase: mtnA (MJB10_20160).
7) S-Methyl-5-thio-D-ribulose 1-phosphate => 2,3-Diketo-5-methylthiopentyl-1-phosphate. S-Methyl-5-thio-D-ribulose 1-phosphate <=> 2,3-Diketo-5-methylthiopentyl-1-phosphate + H2O (R07392, EC 4.2.1.109). Catalysed by methylthioribulose-1-phosphate dehydratase: mtnB (MJB10_14770).
8) 2,3-Diketo-5-methylthiopentyl-1-phosphate <=> 2-Hydroxy-3-keto-5-methylthiopentenyl-1-phosphate (R07393, EC 5.3.2.5). Catalysed by 2,3-diketo-5-methylthiopentyl-1-phosphate enolase: MJB10_14760.
9) 2-Hydroxy-3-keto-5-methylthiopentenyl-1-phosphate => 1,2-Dihydroxy-5-(methylthio)pent-1-en-3-one. 2-Hydroxy-3-keto-5-methylthiopentenyl-1-phosphate + H2O <=> 1,2-Dihydroxy-5-(methylthio)pent-1-en-3-one + Orthophosphate (R07394, EC 3.1.3.87). Catalysed by 2-hydroxy-3-keto-5-methylthiopentenyl-1-phosphate phosphatase: MJB10_14765.
10) 1,2-Dihydroxy-5-(methylthio)pent-1-en-3-one => 4-Methylthio-2-oxobutanoic acid. 1,2-Dihydroxy-5-(methylthio)pent-1-en-3-one + Oxygen <=> 4-Methylthio-2-oxobutanoic acid + Formate (R07364, EC 1.13.11.54). Catalysed by 1,2-dihydroxy-3-keto-5-methylthiopentene dioxygenase: MJB10_14125.
11) 4-Methylthio-2-oxobutanoic acid <=> L-Methionine. L-Glutamine + 4-Methylthio-2-oxobutanoic acid <=> 2-Oxoglutaramate + L-Methionine (R12507, EC 2.6.1.117). Catalysed by L-glutamine---4-(methylsulfanyl)-2-oxobutanoate aminotransferase: MJB10_14735.

Reaction sequence 2 (genes listed for only part of it)
1) L-Aspartate => 4-Phospho-L-aspartate. ATP + L-Aspartate <=> ADP + 4-Phospho-L-aspartate (R00480, EC 2.7.2.4). Catalysed by aspartate kinase: dapG (MJB10_11595), MJB10_15715.
2) 4-Phospho-L-aspartate => L-Aspartate 4-semialdehyde. L-Aspartate 4-semialdehyde + Orthophosphate + NADP+ <=> 4-Phospho-L-aspartate + NADPH + H+ (R02291, EC 1.2.1.11). Catalysed by aspartate-semialdehyde dehydrogenase: asd (MJB10_09025).
3) L-Aspartate 4-semialdehyde <=> L-Homoserine. L-Homoserine + NAD+ <=> L-Aspartate 4-semialdehyde + NADH + H+ (R01773, EC 1.1.1.3). Catalysed by homoserine dehydrogenase: MJB10_07100. Alternatively: L-Homoserine + NADP+ <=> L-Aspartate 4-semialdehyde + NADPH + H+ (R01775, EC 1.1.1.3). Catalysed by homoserine dehydrogenase: MJB10_07100.
4) L-Homoserine <=> O-Succinyl-L-homoserine. Succinyl-CoA + L-Homoserine <=> CoA + O-Succinyl-L-homoserine (R01777, EC 2.3.1.46). Catalysed by homoserine O-succinyltransferase/O-acetyltransferase: metA (MJB10_21030).
5) O-Succinyl-L-homoserine => L-Cystathionine. O-Succinyl-L-homoserine + L-Cysteine <=> L-Cystathionine + Succinate (R03260, EC 2.5.1.48). Catalysed by cystathionine gamma-synthase: MJB10_21025.
6) From the product of step 3: L-Homoserine => O-Phospho-L-homoserine. ATP + L-Homoserine <=> ADP + O-Phospho-L-homoserine (R01771, EC 2.7.1.39). Catalysed by homoserine kinase: thrB (MJB10_07105).
7) O-Phospho-L-homoserine => L-Cystathionine. Reaction R13363. No gene is listed for this step.
8) L-Cystathionine => L-Homocysteine. L-Cystathionine + H2O <=> L-Homocysteine + Ammonia + Pyruvate (R01286, EC 4.4.1.13). Catalysed by cysteine-S-conjugate beta-lyase: MJB10_21020.
9) L-Homocysteine => L-Methionine. 5-Methyltetrahydrofolate + L-Homocysteine <=> Tetrahydrofolate + L-Methionine (R00946, EC 2.1.1.13). Catalysed by 5-methyltetrahydrofolate--homocysteine methyltransferase: metH (MJB10_14120); methionine synthase / methylenetetrahydrofolate reductase (NADH): MJB10_10900. Alternatively: 5-Methyltetrahydropteroyltri-L-glutamate + L-Homocysteine <=> Tetrahydropteroyltri-L-glutamate + L-Methionine (R04405, EC 2.1.1.14). Catalysed by 5-methyltetrahydropteroyltriglutamate--homocysteine methyltransferase: metE (MJB10_06815).

Reaction sequence 3
1) L-Serine <=> O-Acetyl-L-serine. L-Serine + Acetyl-CoA <=> O-Acetyl-L-serine + CoA (R00586, EC 2.3.1.30). Catalysed by serine O-acetyltransferase: cysE (MJB10_25080).
2) O-Acetyl-L-serine + Hydrogen sulfide => L-Cysteine. O-Acetyl-L-serine + Hydrogen sulfide <=> L-Cysteine + Acetate (R00897, EC 2.5.1.47). Catalysed by cysteine synthase: cysK (MJB10_01125), cysK (MJB10_21230), cysK (MJB10_25355).

Further reactions
* S-Adenosyl-L-homocysteine => S-Ribosyl-L-homocysteine. S-Adenosyl-L-homocysteine + H2O <=> S-Ribosyl-L-homocysteine + Adenine (R00194, EC 3.2.2.9). Catalysed by adenosylhomocysteine nucleosidase: MJB10_10730, MJB10_19995.
* S-Adenosyl-L-homocysteine => L-Homocysteine. S-Adenosyl-L-homocysteine + H2O <=> Adenosine + L-Homocysteine (R00192, EC 3.13.2.1). Catalysed by adenosylhomocysteinase: MJB10_10160.
* Methanethiol => L-Methionine. O-Acetyl-L-homoserine + Methanethiol <=> L-Methionine + Acetate (R00651, EC 2.5.1.49). Catalysed by O-acetylhomoserine (thiol)-lyase: MJB10_20185.
* 5'-Methylthioadenosine => 5'-S-Methyl-5'-thioinosine. 5'-Methylthioadenosine + H2O <=> 5'-S-Methyl-5'-thioinosine + Ammonia (R09660, EC 3.5.4.31). Catalysed by 5-methylthioadenosine/S-adenosylhomocysteine deaminase: MJB10_14815, MJB10_26025.
* 1,2-Dihydroxy-5-(methylthio)pent-1-en-3-one => 3-(Methylthio)propanoate. 1,2-Dihydroxy-5-(methylthio)pent-1-en-3-one + Oxygen <=> 3-(Methylthio)propanoate + Formate + CO (R07363, EC 1.13.11.53). Catalysed by 1,2-dihydroxy-3-keto-5-methylthiopentene dioxygenase: MJB10_14125.
* S-Inosyl-L-homocysteine => S-Adenosyl-L-homocysteine. S-Adenosyl-L-homocysteine + H2O <=> S-Inosyl-L-homocysteine + Ammonia (R00193, EC 3.5.4.28). Catalysed by 5-methylthioadenosine/S-adenosylhomocysteine deaminase: MJB10_14815, MJB10_26025.
* L-Homoserine => O-Acetyl-L-homoserine. Acetyl-CoA + L-Homoserine <=> CoA + O-Acetyl-L-homoserine (R01776, EC 2.3.1.31). Catalysed by homoserine O-succinyltransferase/O-acetyltransferase: metA.
* O-Acetyl-L-homoserine => L-Homocysteine. O-Acetyl-L-homoserine + Hydrogen sulfide <=> L-Homocysteine + Acetate (R01287, EC 2.5.1.49). Catalysed by O-acetylhomoserine (thiol)-lyase: MJB10_20185.
* O-Acetyl-L-homoserine => L-Homocysteine. O-Acetyl-L-homoserine + Thiosulfate + Thioredoxin + H+ <=> L-Homocysteine + Sulfite + Thioredoxin disulfide + Acetate (R02026). Catalysed by cystathionine gamma-synthase: MJB10_21025; O-acetylhomoserine (thiol)-lyase: MJB10_20185.
* O-Acetyl-L-homoserine => L-Cystathionine. O-Acetyl-L-homoserine + L-Cysteine <=> L-Cystathionine + Acetate (R03217, EC 2.5.1.48). Catalysed by cystathionine gamma-synthase: MJB10_21025.
* O-Succinyl-L-homoserine => 2-Oxobutanoate. O-Succinyl-L-homoserine + H2O <=> 2-Oxobutanoate + Succinate + Ammonia (R00999, EC 2.5.1.48). Catalysed by cystathionine gamma-synthase: MJB10_21025.
* O-Succinyl-L-homoserine => L-Homocysteine. O-Succinyl-L-homoserine + Hydrogen sulfide <=> L-Homocysteine + Succinate (R01288, EC 2.5.1.48). Catalysed by cystathionine gamma-synthase: MJB10_21025.
* L-Cysteine <=> Pyruvate. L-Cysteine + H2O <=> Hydrogen sulfide + Pyruvate + Ammonia (R00782, EC 4.4.1.13). Catalysed by cysteine-S-conjugate beta-lyase: MJB10_21020.
* Mercaptopyruvate => Pyruvate. Mercaptopyruvate + Thioredoxin <=> Hydrogen sulfide + Pyruvate + Thioredoxin disulfide (R03105, EC 2.8.1.2). Catalysed by thiosulfate/3-mercaptopyruvate sulfurtransferase: MJB10_25420.
* L-Cystine => Thiocysteine. L-Cystine + H2O <=> Pyruvate + Ammonia + Thiocysteine (R02408, EC 4.4.1.13). Catalysed by cysteine-S-conjugate beta-lyase: MJB10_21020.
* L-Serine => Dehydroalanine. L-Serine <=> Dehydroalanine + H2O (R00590, EC 4.3.1.17). Catalysed by L-serine dehydratase: sdaAA (MJB10_21515), sdaAB (MJB10_21520).
* O-Phospho-L-serine <=> 3-Phosphonooxypyruvate. O-Phospho-L-serine + 2-Oxoglutarate <=> 3-Phosphonooxypyruvate + L-Glutamate (R04173, EC 2.6.1.52). Catalysed by phosphoserine aminotransferase: serC (MJB10_20905).
* 3-Phosphonooxypyruvate <=> 3-Phospho-D-glycerate. 3-Phospho-D-glycerate + NAD+ <=> 3-Phosphonooxypyruvate + NADH + H+ (R01513, EC 1.1.1.95). Catalysed by D-3-phosphoglycerate dehydrogenase / 2-oxoglutarate reductase: serA (MJB10_15225).
* O-Phospho-L-serine => L-Cysteine. O-Phospho-L-serine + Hydrogen sulfide <=> L-Cysteine + Orthophosphate (R07274, EC 2.5.1.47). Catalysed by cysteine synthase: cysK.
* L-Methionine S-oxide => L-Methionine. L-Methionine + Thioredoxin disulfide + H2O <=> L-Methionine S-oxide + Thioredoxin (R02025, EC 1.8.4.14). Catalysed by L-methionine (R)-S-oxide reductase: MJB10_02045.
* (2R)-3-Sulfolactate <=> 3-Sulfopyruvate. (2R)-3-Sulfolactate + NAD+ <=> 3-Sulfopyruvate + NADH + H+ (R07136, EC 1.1.1.37). Catalysed by malate dehydrogenase: mdh (MJB10_19830).

Other genes on the map
* MJB10_14715

Name of this pathway: Cysteine and methionine metabolism - Paenibacillus roseipurpureus
KEGG pathway proo00270
Class: Metabolism > Amino acid metabolism

Modules complete in this genome
* Cysteine biosynthesis, serine => cysteine (M00021)
* Methionine salvage pathway (M00034)
* Methionine biosynthesis, aspartate => homoserine => methionine (M00017)
